Organism: Nitratifractor salsuginis DSM 16511. Proteins placed by automatic annotation (unreviewed entries).

Sub-pathway: GMP from XMP (L-Gln route)
Step 1 of 1: GMP synthase (glutamine-hydrolyzing) (EC 6.3.5.2). Genes: guaA (Nitsa_0425, E6X0A6)
  XMP + L-glutamine + ATP + H2O = GMP + L-glutamate + AMP + diphosphate + 2 H(+) [RHEA:11680]

Pathway: GMP biosynthesis (purine metabolism) in Nitratifractor salsuginis DSM 16511.
